Protein biosynthesis > ribosome biogenesis > large ribosomal subunit (LSU) > LSU proteome > component eL32
Cucumis sativus, MapMan bin assignment (MapMan store resource 536)

Identifier: 17.1.2.1.35
Parent bin: Protein biosynthesis > ribosome biogenesis > large ribosomal subunit (LSU) > LSU proteome

Genes assigned to this bin (2):
- csav3_1g032790
- csav3_6g051400
